Organism: Amborella trichopoda
Source: AmborellaCyc enzyme list, placed on PMN pathways by enzyme name (computationally predicted pathway/genome database)

Steps:
1. L-leucine + 2-oxoglutarate <=> L-glutamate + 4-methyl-2-oxopentanoate (EC 2.6.1.6, 2.6.1.42)
   enzyme: leucine transaminase, encoded by V1.0_SCAFFOLD00025.115, V1.0_SCAFFOLD00001.209, V1.0_SCAFFOLD00044.210, V1.0_SCAFFOLD00044.213, V1.0_SCAFFOLD00044.215
2. 4-methyl-2-oxopentanoate + coenzyme A + NAD+ => isovaleryl-CoA + CO2 + NADH (EC 1.2.1.25)
   no enzyme is linked to this step in the database
3. isovaleryl-CoA + an oxidized electron-transfer flavoprotein + H+ => 3-methylcrotonyl-CoA + a reduced electron-transfer flavoprotein (EC 1.3.8.4)
   enzyme: isovaleryl-CoA dehydrogenase, encoded by V1.0_SCAFFOLD00108.9
4. 3-methylcrotonyl-CoA + hydrogen carbonate + ATP => 3-methylglutaconyl-CoA + ADP + phosphate + H+ (EC 6.4.1.4)
   enzyme: 3-methylcrotonyl-CoA carboxylase, encoded by V1.0_SCAFFOLD00076.3, V1.0_SCAFFOLD00002.642
5. H2O + 3-methylglutaconyl-CoA => (S)-3-hydroxy-3-methylglutaryl-CoA (EC 4.2.1.18)
   enzyme: methylglutaconyl-CoA hydratase, encoded by V1.0_SCAFFOLD00111.106
6. (S)-3-hydroxy-3-methylglutaryl-CoA => acetoacetate + acetyl-CoA (EC 4.1.3.4)
   enzyme: hydroxymethylglutaryl-CoA lyase, encoded by V1.0_SCAFFOLD00101.121

Genes (10): V1.0_SCAFFOLD00025.115, V1.0_SCAFFOLD00001.209, V1.0_SCAFFOLD00044.210, V1.0_SCAFFOLD00044.213, V1.0_SCAFFOLD00044.215, V1.0_SCAFFOLD00108.9, V1.0_SCAFFOLD00076.3, V1.0_SCAFFOLD00002.642, V1.0_SCAFFOLD00111.106, V1.0_SCAFFOLD00101.121

The pathway described above is: L-leucine degradation I

Identifier: LEU-DEG2-PWY
Pathway class: L-leucine Degradation
Evidence in the reference record: computational

Summary (from the reference record of this pathway):
In plants the branched-chain amino acids, leucine, isoleucine and valine, can be broken down. The end products of the catabolic pathways, acetyl-CoA, propionyl-CoA and acetoacetate, enter the TCA cycle to generate energy. The branched-chain amino acids promote their own degradations, but only during seed germination, senescence, or under sugar starvation. It suggests the degradation pathways provide alternative carbon sources for the plant during severe conditions. In addition, the branched-chain amino acids and their derived alpha-keto acids are cytotoxic. Thus the degradation pathways may be an important detoxification mechanism to prevent their build-up. Degradation of the three branched-chain amino acids shares the same enzymes for the initial steps. All the Arabidopsis enzymes for leucine degradation have been detected in mitochondria [PMID 14764908], suggesting a mitochondrial location of the pathway. A few later step enzymes for isoleucine and valine degradation were not detected in this organelle. Rather, they were found in peroxisomes. It is possible that the degradation of isoleucine and valine spans mitochondria and peroxisomes in Arabidopsis [PMID 14764908]. In some other plants including mung bean and sunflower, isolated peroxisomes can convert labeled branched-chain amino acids to propionyl- and acetyl-CoAs. It indicates peroxisomes could be the sole location of branched-chain amino acid degradation pathways in certain species [PMID 16666252, 16667190].
